Phosphatidylethanolamine biosynthesis in Thermothielavioides terrestris NRRL 8126

Class: Phospholipid metabolism. Proteins placed by automatic annotation (unreviewed entries).

Sub-pathway: phosphatidylethanolamine from CDP-diacylglycerol
Step 1 of 2: CDP-diacylglycerol--serine O-phosphatidyltransferase (EC 2.7.8.8). Genes: THITE_2116651 (G2R6Y6)
  a CDP-1,2-diacyl-sn-glycerol + L-serine = a 1,2-diacyl-sn-glycero-3-phospho-L-serine + CMP + H(+) [RHEA:16913]
Step 2 of 2: phosphatidylserine decarboxylase (EC 4.1.1.65). Genes: PSD2 (THITE_2106608, G2QQZ0), PSD1 (THITE_2108194, G2QXW9)
  a 1,2-diacyl-sn-glycero-3-phospho-L-serine + H(+) = a 1,2-diacyl-sn-glycero-3-phosphoethanolamine + CO2 [RHEA:20828]

Not placed at a step:
Other members. Genes: THITE_2108904 (G2QSZ8)
